A KEGG organism pathway
Organism: Planctopirus limnophila (Prokaryotes > Bacteria > Planctomycetota > Planctopirus)
Derived from the reference map by orthology, which does not show that the pathway is active here.

Interactions and regulation (reference wiring, genes placed by orthology)
Key: -> activation, -| inhibition, => induced expression, =| repressed expression, --- binding, -+- dissociation, ..> indirect effect, -/- lost interaction, ... state change.
Orthophosphate is linked to Plim_0429 [phoR]/Plim_1491 [phoR] (relation type not given)
Plim_0429 [phoR]/Plim_1491 [phoR] -> Plim_1485 [phoB]; Plim_0428 [phoB1]/Plim_2180 [phoB1]/Plim_3821 [phoB1] (phosphorylation)
Plim_0428 [phoB1]/Plim_2180 [phoB1]/Plim_3821 [phoB1] => Plim_1695 [phoD]/Plim_3028 [phoD]
Plim_0311 [csrA] group (Plim_0311 [csrA], Plim_0341 [csrA], Plim_1973 [csrA], Plim_2136 [csrA], Plim_2278 [csrA], Plim_2998 [csrA], Plim_3427 [csrA], Plim_3470 [csrA], Plim_4282 [csrA]) => Plim_3217 [barA]
Plim_3217 [barA] -> Plim_2876 [uvrY] (phosphorylation)
Copper is linked to Plim_2756 [cusS] (relation type not given)
Potassium cation -> Plim_1874 [kdpD]
Plim_1874 [kdpD] -> Plim_1875 [kdpE] (phosphorylation)
Plim_1875 [kdpE] => Plim_1871 [kdpA]; Plim_1872 [kdpB]; Plim_1873 [kdpC]
Plim_2275 [glnD] -> Plim_2273 [glnB]/Plim_2274 [glnB]
the complex of Plim_1906 [cheA] + Plim_1909 [mcp] + Plim_1907 [cheW] -> Plim_1910 [cheY]/Plim_2874 [cheY]; Plim_1911 [cheB] (phosphorylation)
Plim_1911 [cheB] -| Plim_1909 [mcp] (demethylation)
Plim_1912 [cheR] -> Plim_1909 [mcp] (methylation)
Plim_2146 [flgM] -| Plim_1142 [fliA]

Genes
Plim_0429: ATP-binding region ATPase domain protein [K07636; EC 2.7.13.3]
Plim_1491: PAS sensor protein [K07636; EC 2.7.13.3]
Plim_1485: response regulator receiver [K07657]
Plim_0428: response regulator receiver [K07658]
Plim_2180: response regulator receiver [K07658]
Plim_3821: response regulator receiver [K07658]
Plim_1695: Alkaline phosphatase [K01113; EC 3.1.3.1]
Plim_3028: Phosphodiesterase/alkaline phosphatase D-like protein [K01113; EC 3.1.3.1]
Plim_1490: phosphate binding protein [K02040]
Plim_1010: Trypsin-like protein serine protease typically periplasmic containing C-terminal PDZ domain [K04771; EC 3.4.21.107]
Plim_1243: HtrA2 peptidase [K04771; EC 3.4.21.107]
Plim_1379: peptidase S1 and S6 chymotrypsin/Hap [K04771; EC 3.4.21.107]
Plim_1809: peptidase S1 and S6 chymotrypsin/Hap [K04771; EC 3.4.21.107]
Plim_1811: PDZ/DHR/GLGF domain protein [K04771; EC 3.4.21.107]
Plim_2552: PDZ/DHR/GLGF domain protein [K04771; EC 3.4.21.107]
Plim_3620: protease Do [K04771; EC 3.4.21.107]
Plim_1231: efflux transporter, RND family, MFP subunit [K07799]
Plim_1232: acriflavin resistance protein [K07788]
Plim_1233: acriflavin resistance protein [K07789]
Plim_2756: ATP-binding region ATPase domain protein [K07644; EC 2.7.13.3]
Plim_3359: flagellin domain protein [K02406]
Plim_1142: RNA polymerase sigma factor, FliA/WhiG family [K02405]
Plim_2583: MotA/TolQ/ExbB proton channel [K02556]
Plim_1874: Osmosensitive K channel His kinase sensor [K07646; EC 2.7.13.3]
Plim_1875: response regulator receiver [K07667]
Plim_1871: potassium-transporting ATPase, A subunit [K01546]
Plim_1872: K+-transporting ATPase, B subunit [K01547; EC 7.2.2.6]
Plim_1873: potassium-transporting ATPase, C subunit [K01548]
Plim_2956: Uncharacterized protein required for cytochrome oxidase assembly-like protein [K02259; EC 1.17.99.9]
Plim_2347: peptidase S1 and S6 chymotrypsin/Hap [K08372; EC 3.4.21.-]
Plim_0001: chromosomal replication initiator protein DnaA [K02313]
Plim_3410: Chromosomal replication initiator DnaA domain protein [K02313]
Plim_2407: triphosphoribosyl-dephospho-CoA protein [K05966; EC 2.4.2.52]
Plim_1786: Malate dehydrogenase (oxaloacetate-decarboxylating) (NADP(+)) [K00027; EC 1.1.1.38]
Plim_0768: ABC transporter related protein [K09697; EC 7.2.2.4]
Plim_3143: ABC transporter related protein [K09697; EC 7.2.2.4]
Plim_0769: Abortive infection protein [K09696]
Plim_3144: Abortive infection protein [K09696]
Plim_3217: ATP-binding region ATPase domain protein [K07678; EC 2.7.13.3]
Plim_2876: response regulator receiver [K07689]
Plim_0311: carbon storage regulator [K03563]
Plim_0341: carbon storage regulator [K03563]
Plim_1973: carbon storage regulator [K03563]
Plim_2136: carbon storage regulator [K03563]
Plim_2278: carbon storage regulator [K03563]
Plim_2998: carbon storage regulator [K03563]
Plim_3427: carbon storage regulator [K03563]
Plim_3470: carbon storage regulator [K03563]
Plim_4282: carbon storage regulator [K03563]
Plim_0798: Flp/Fap pilin component [K02651]
Plim_0875: Flp/Fap pilin component [K02651]
Plim_0795: Flp pilus assembly protein CpaB [K02279]
Plim_1817: Flp pilus assembly protein CpaB [K02279]
Plim_0794: type II and III secretion system protein [K02280]
Plim_3839: type II and III secretion system protein [K02280]
Plim_0793: response regulator receiver [K02282]
Plim_1815: type II secretion system protein E [K02283; EC 7.4.2.8]
Plim_1918: type II secretion system protein E [K02283; EC 7.4.2.8]
Plim_1814: type II secretion system protein [K12510]
Plim_1917: type II secretion system protein [K12510]
Plim_1813: type II secretion system protein [K12511]
Plim_1916: type II secretion system protein [K12511]
Plim_2275: protein-P-II uridylyltransferase [K00990; EC 2.7.7.59]
Plim_2273: nitrogen regulatory protein P-II [K04751]
Plim_2274: nitrogen regulatory protein P-II [K04751]
Plim_0683: glutamine synthetase, type I [K01915; EC 6.3.1.2]
Plim_1921: glutamine synthetase catalytic region [K01915; EC 6.3.1.2]
Plim_1639: sigma-54 factor interaction domain-containing protein [K07713]
Plim_1847: sigma-54 factor interaction domain-containing protein [K07713]
Plim_2937: sigma-54 factor interaction domain-containing protein [K07713]
Plim_0139: sigma-54 factor interaction domain-containing protein [K07714]
Plim_0695: RNA polymerase sigma-54 factor, RpoN [K03092]
Plim_1912: Protein-glutamate O-methyltransferase [K00575; EC 2.1.1.80]
Plim_1909: chemotaxis sensory transducer [K03406]
Plim_1907: CheW domain protein [K03408]
Plim_1906: ATP-binding region ATPase domain protein [K03407; EC 2.7.13.3]
Plim_1910: response regulator receiver [K03413]
Plim_2874: response regulator receiver [K03413]
Plim_1911: Protein-glutamate methylesterase [K03412; EC 3.1.1.61, 3.5.1.44]
Plim_3265: regulatory protein Crp [K10914]
Plim_1319: Glutaminase [K01425; EC 3.5.1.2]
Plim_1503: Glutaminase [K01425; EC 3.5.1.2]
Plim_2688: cytochrome bd ubiquinol oxidase subunit I [K00425; EC 7.1.1.7]
Plim_2687: cytochrome bd ubiquinol oxidase, subunit II [K00426; EC 7.1.1.7]
Plim_0090: conserved hypothetical protein [K12340]
Plim_2805: outer membrane efflux protein [K12340]
Plim_3062: MCP methyltransferase, CheR-type [K19620]
Plim_4112: polysaccharide export protein [K01991]
Plim_3367: response regulator receiver [K20977]
Plim_2146: Anti-sigma-28 factor FlgM family protein [K02398]

Name of this pathway: Two-component system - Planctopirus limnophila
KEGG pathway plm02020
Class: Environmental Information Processing > Signal transduction
